Organism: Zea mays B73
Source: MaizeGDB_E2P2_B73 E2P2 pathway table (computationally predicted pathway/genome database)

Steps:
1. H2O + L-arginine => urea + L-ornithine (EC 3.5.3.1)
   enzyme: arginase, encoded by Zm00001eb418690
2. L-ornithine + H+ => putrescine + CO2 (EC 4.1.1.17)
   enzyme: ornithine decarboxylase, encoded by Zm00001eb114090, Zm00001eb319850, Zm00001eb331690

Genes (4): Zm00001eb418690, Zm00001eb114090, Zm00001eb319850, Zm00001eb331690

The pathway described above is: putrescine biosynthesis III

Identifier: PWY-46
Synonyms: ODC pathway
Pathway class: Putrescine Biosynthesis
Part of: superpathway of polyamine biosynthesis II
Linked pathways: putrescine -> spermidine biosynthesis I
Evidence in the reference record: experimental

Summary (from the reference record of this pathway):
General Backround The polyamines (the most common of which are putrescine, spermidine, and spermine) are a group of positively charged organic polycations that are involved in many biological processes, including binding to nucleic acids, stabilizing membranes, and stimulating several enzymes [PMID 3157043, 4873311, 1409623, 2185470]. While it is clear that polyamines are essential for normal cell growth, we still do not fully understand their specific molecular functions in vivo [PMID 3157043]. putrescine and spermidine are found in all life forms, and spermine is found mostly in eukaryotes. putrescine can be formed either directly from L-ornithine by ornithine decarboxylase (ODC) (see putrescine biosynthesis III) or indirectly from L-arginine by arginine decarboxylase (ADC) (see putrescine biosynthesis I and putrescine biosynthesis II). While the ODC pathway was considered the only mammalian pathway for polyamine biosynthesis, recently the presence of the ADC pathway in mammals has been demonstrated [PMID 11804860, 14738999]. In higher plants the presence of both pathways has been known for some time [PMID 11537482]. In bacteria, both pathways are common, and are often found side by side in the same organism [PMID 3157043]. About This Pathway In the ODC pathway putrescine is generated in a single reaction from L-ornithine by the enzyme ornithine decarboxylase. L-ornithine can be decarboxylated into putrescine for two purposes - either anabolically, for the generation of putrescine as a polyamine on its own, or as a precursor of spermidine, or catabolically, as a carbon and nitrogen source. Catabolic L-ornithine degradation is illustrated in the pathway superpathway of ornithine degradation. Enteric bacteria possess two forms of ornithine decarboxylase, a biosynthetic (or constitutive) form (for example, ornithine decarboxylase, biosynthetic), apparently present in all strains of Escherichia coli, and a biodegradative (or inducible) form (for example, ornithine decarboxylase, degradative), which is present in only some strains of Escherichia coli [PMID 3157043, 1939141]. Other organisms, such as Pseudomonas aeruginosa appear to have only a single ornithine decarboxylase, which is regulated in a complex manner to ensure proper expression for both polyamine biosynthesis and catabolism. Biosynthetic ornithine decarboxylase is inhibited by both putrescine and spermidine, and is activated by GTP and other nucleotides [PMID 4370496]. A synthetic compound, difluoromethylornithine, is a very potent mechanism-based (suicide) irreversible inhibitor of most ornithine decarboxylases, which has attracted much attention [PMID 6421528]. Interestingly, the Escherichia coli K-12 enzyme is completely immune to this inhibitor [PMID 6800359]. The formation of putrescine by the catalytic action of ornithine decarboxylase in Saccharomyces cerevisiae has been determined utilizing null mutants of the encoding gene (Δspe1) which are unable to grow but can be rescued by addition of polyamines to the growth medium [PMID 7929015, 7492339]. The regulation of the ornithine decarboxylase activity in yeast has been proposed to occur via an antizyme-like mechanism which controls the degradation of the enzyme [PMID 11535806].
